Leukocyte transendothelial migration - Lipotes vexillifer (Yangtze River dolphin)
KEGG pathway lve04670
Organism: Lipotes vexillifer (Yangtze River dolphin) (Eukaryotes > Animals > Mammals > Artiodactyla)
Projected from a reference pathway through KEGG orthologs, so not all of it need apply to this organism.
Class: Organismal Systems > Immune system

Interactions and regulation (reference wiring, genes placed by orthology):
- Key: -> activation, -| inhibition, => induced expression, =| repressed expression, --- binding, -+- dissociation, ..> indirect effect, -/- lost interaction, ... state change.
- RAPGEF4/RAPGEF3 -> the complex of RAP1A/RAP1B/103088976 [RAP1B] + RASSF5
- the complex of RAP1A/RAP1B/103088976 [RAP1B] + RASSF5 -> the complex of ITGB1 + ITGA4; the complex of ITGAL + ITGB2; the complex of ITGAM + ITGB2
- the complex of ITGAL + ITGB2 -> VAV2/VAV1/VAV3
- the complex of ITGAL + ITGB2 ..> PTK2B
- VAV2/VAV1/VAV3 -> RHOA
- RHOA -> ROCK1/ROCK2
- ROCK1/ROCK2 -> MYL2 group (MYL2, MYL7, MYL9, MYL10, MYL12B, MYL11, 103088639 [MYL12])
- PTK2B ..> VAV2/VAV1/VAV3
- VAV2/VAV1/VAV3 -> RAC2; CDC42; RAC1
- JAM3 --- the complex of ITGB2 + ITGAM
- F11R --- the complex of ITGB2 + ITGAL
- VCAM1 --- the complex of ITGB1 + ITGA4; MSN/EZR
- VCAM1 ..> PIK3CA group (PIK3CA, PIK3CB, PIK3CD, PIK3R1, PIK3R3, PIK3R2)
- MSN/EZR ..> ACTB/ACTG1
- PIK3CA group ..> RAC1
- RAC1 -> the complex of CYBB + CYBA + NCF2 + NCF1 + NCF4
- MSN/EZR --- ICAM1
- ICAM1 --- the complex of ITGAL + ITGB2
- ICAM1 -> PLCG1/PLCG2
- ICAM1 ..> RHOA
- RHOA ..> PTK2; PXN; BCAR1
- ROCK1/ROCK2 -> MYL2 group (phosphorylation)
- MYL2 group -> ACTB/ACTG1
- ACTB/ACTG1 --- CTNNA1 group (CTNNA1, CTNNA3, CTNNA2, 103080445 [CTNNA])
- CTNNA1 group --- CTNNB1
- THY1 --- the complex of ITGAM + ITGB2
- THY1 -| ARHGAP35/ARHGAP5
- ARHGAP35/ARHGAP5 -| RHOA
- CXCL12 --- CXCR4
- CXCR4 --- GNAI2/GNAI3/GNAI1
- CXCR4 ..> PTK2B
- GNAI2/GNAI3/GNAI1 -> PIK3CA group
- PIK3CA group -> ITK/TXK
- ITK/TXK -> VAV2/VAV1/VAV3
- JAM2 --- the complex of ITGB1 + ITGA4
- CD99L2 --- CD99L2
- PECAM1 --- CTNNB1
- PECAM1 -+- PECAM1
- PRKCA/PRKCB/PRKCG ..> PTK2; PXN; BCAR1
- RAP1A/RAP1B/103088976 [RAP1B] -| RHOA; SIPA1
- RAP1A/RAP1B/103088976 [RAP1B] --- AFDN
- CLDN10 group (CLDN10, CLDN25, CLDN24, CLDN1, CLDN4, CLDN3, CLDN6, CLDN9, CLDN5, CLDN7, CLDN20, CLDN19, CLDN2, CLDN22, CLDN14, CLDN18, CLDN12, CLDN16, CLDN8, CLDN11, CLDN17, CLDN15, CLDN23, OCLN, ESAM) --- CLDN10 group
- CDH5 --- CTNND1; CTNNB1
- CDH5 -+- CDH5

Genes:
- PIK3CA (103085303): phosphatidylinositol 4,5-bisphosphate 3-kinase catalytic subunit alpha isoform [K00922; EC 2.7.1.153]
- PIK3CB (103088756): phosphatidylinositol 4,5-bisphosphate 3-kinase catalytic subunit beta isoform [K00922; EC 2.7.1.153]
- PIK3CD (103089257): LOW QUALITY PROTEIN: phosphatidylinositol 4,5-bisphosphate 3-kinase catalytic subunit delta isoform [K00922; EC 2.7.1.153]
- PLCG1 (103068930): 1-phosphatidylinositol 4,5-bisphosphate phosphodiesterase gamma-1 isoform X1 [K01116; EC 3.1.4.11]
- MMP2 (103071760): matrix metallopeptidase 2 [K01398; EC 3.4.24.24]
- MMP9 (103086240): matrix metalloproteinase-9 [K01403; EC 3.4.24.35]
- CTNNB1 (103078301): catenin beta-1 isoform X1 [K02105]
- PIK3R1 (103070370): phosphatidylinositol 3-kinase regulatory subunit alpha isoform X1 [K02649]
- PIK3R3 (103078725): LOW QUALITY PROTEIN: phosphatidylinositol 3-kinase regulatory subunit gamma [K02649]
- PIK3R2 (103083960): phosphatidylinositol 3-kinase regulatory subunit beta [K02649]
- PRKCA (103073028): protein kinase C alpha type isoform X1 [K02677; EC 2.7.11.13]
- CXCR4 (103073013): c-X-C chemokine receptor type 4 [K04189]
- RAPGEF4 (103078675): rap guanine nucleotide exchange factor 4 isoform X1 [K04351]
- RAP1A (103069239): ras-related protein Rap-1A [K04353]
- RAC1 (103074749): ras-related C3 botulinum toxin substrate 1 isoform X1 [K04392]
- CDC42 (103088294): cell division control protein 42 homolog isoform X1 [K04393]
- MAPK12 (103077530): mitogen-activated protein kinase 12 [K04441; EC 2.7.11.24]
- MAPK14 (103078049): mitogen-activated protein kinase 14 isoform X1 [K04441; EC 2.7.11.24]
- MAPK13 (103078710): mitogen-activated protein kinase 13 [K04441; EC 2.7.11.24]
- MAPK11 (103083209): mitogen-activated protein kinase 11 [K04441; EC 2.7.11.24]
- RHOA (103074732): transforming protein RhoA isoform X1 [K04513]
- ROCK1 (103082455): rho-associated protein kinase 1-like [K04514; EC 2.7.11.39]
- GNAI2 (103077308): LOW QUALITY PROTEIN: guanine nucleotide-binding protein G(i) subunit alpha-2 [K04630]
- GNAI3 (103080185): guanine nucleotide-binding protein G(k) subunit alpha [K04630]
- GNAI1 (103081367): guanine nucleotide-binding protein G(i) subunit alpha-1 isoform X1 [K04630]
- CTNND1 (103087553): catenin (cadherin-associated protein), delta 1 [K05690]
- CTNNA1 (103068546): catenin alpha-1 isoform X1 [K05691]
- 103080445: catenin alpha-2-like isoform X1 [K05691]
- CTNNA3 (103082676): catenin alpha-3 [K05691]
- CTNNA2 (103087504): catenin alpha-2-like [K05691]
- ACTB (103077223): actin, cytoplasmic 1 [K05692]
- ACTG1 (103086383): actin, cytoplasmic 2 [K05692]
- ACTN4 (103070717): alpha-actinin-4 isoform X1 [K05699]
- ACTN1 (103088628): alpha-actinin-1 isoform X1 [K05699]
- VCL (103091613): vinculin isoform X1 [K05700]
- AFDN (103080521): LOW QUALITY PROTEIN: afadin [K05702]
- ITGAL (103086254): integrin alpha-L isoform X1 [K05718]
- ITGB1 (103070821): integrin beta-1 isoform X1 [K05719]
- PTK2 (103082438): focal adhesion kinase 1 [K05725; EC 2.7.10.2]
- BCAR1 (103077564): breast cancer anti-estrogen resistance protein 1 isoform X1 [K05726]
- VAV2 (103082841): guanine nucleotide exchange factor VAV2 isoform X1 [K05730]
- VAV1 (103084985): proto-oncogene vav isoform X1 [K05730]
- VAV3 (103088874): guanine nucleotide exchange factor VAV3 isoform X1 [K05730]
- ARHGAP35 (103089007): rho GTPase-activating protein 35 [K05732]
- PXN (103078515): paxillin-like isoform X1 [K05760]
- MSN (103086500): moesin [K05763]
- PLCG2 (103070997): 1-phosphatidylinositol 4,5-bisphosphate phosphodiesterase gamma-2 isoform X1 [K05859; EC 3.1.4.11]
- PTK2B (103083166): protein-tyrosine kinase 2-beta isoform X1 [K05871; EC 2.7.10.2]
- CLDN10 (103070807): claudin-10 isoform X1 [K06087]
- CLDN25 (103071645): LOW QUALITY PROTEIN: claudin 25 [K06087]
- CLDN24 (103071885): putative claudin-24 [K06087]
- CLDN1 (103076456): claudin-1 [K06087]
- CLDN4 (103077417): claudin-4 [K06087]
- CLDN3 (103077686): claudin-3 [K06087]
- CLDN6 (103078837): claudin-6 [K06087]
- CLDN9 (103079108): claudin-9 [K06087]
- CLDN5 (103079782): claudin-5 [K06087]
- CLDN7 (103080036): claudin-7 [K06087]
- CLDN20 (103080279): claudin-20 [K06087]
- CLDN19 (103081675): claudin-19 isoform X1 [K06087]
- CLDN2 (103081857): claudin-2 [K06087]
- CLDN22 (103082448): LOW QUALITY PROTEIN: claudin 22 [K06087]
- CLDN14 (103083022): claudin-14 [K06087]
- CLDN18 (103084536): claudin-18 isoform X1 [K06087]
- CLDN12 (103085227): claudin-12 [K06087]
- CLDN16 (103085746): claudin-16 [K06087]
- CLDN8 (103087919): claudin-8 [K06087]
- CLDN11 (103088052): claudin-11 [K06087]
- CLDN17 (103088190): claudin-17 [K06087]
- CLDN15 (103090271): claudin-15 [K06087]
- CLDN23 (103091140): claudin-23 [K06087]
- OCLN (103089356): occludin isoform X1 [K06088]
- F11R (103078607): junctional adhesion molecule 1 [K06089]
- VASP (103073514): vasodilator-stimulated phosphoprotein [K06274]
- ITGAM (103073578): integrin alpha-M [K06461]
- ITGB2 (103079755): integrin beta-2 [K06464]
- PECAM1 (103079214): platelet/endothelial cell adhesion molecule [K06471]
- ITGA4 (103077106): integrin alpha-4 [K06483]
- ICAM1 (103079699): intercellular adhesion molecule 1 [K06490]
- THY1 (103080771): Thy-1 cell surface antigen [K06514]
- CD99L2 (103083749): CD99 antigen [K06520]
- VCAM1 (103088428): vascular cell adhesion molecule 1 [K06527]
- CDH5 (103075648): cadherin 5, type 2, VE-cadherin [K06533]
- JAM2 (103088412): junctional adhesion molecule 2 [K06735]
- JAM3 (103089506): junctional adhesion molecule 3 [K06785]
- ESAM (103069581): endothelial cell adhesion molecule [K06787]
- PTPN11 (103088783): tyrosine-protein phosphatase non-receptor type 11 [K07293; EC 3.1.3.48]
- ITK (103068755): tyrosine-protein kinase ITK/TSK [K07363; EC 2.7.10.2]
- RAP1B (103083426): ras-related protein Rap-1b isoform X1 [K07836]
- 103088976: Ras-related protein Rap-1B [K07836]
- RAC2 (103076541): ras-related C3 botulinum toxin substrate 2 [K07860]
- RHOH (103091278): Ras homolog gene family, member H [K07873]
- EZR (103069854): ezrin isoform X1 [K08007]
- CYBA (103090543): cytochrome b-245 light chain-like [K08009]
- NCF2 (103068860): neutrophil cytosol factor 2 isoform X1 [K08010]
- NCF1 (103072544): neutrophil cytosol factor 1 [K08011]
- NCF4 (103079940): neutrophil cytosol factor 4 [K08012]
- SIPA1 (103088307): signal-induced proliferation-associated gene 1 [K08013]
- RAPGEF3 (103080613): rap guanine nucleotide exchange factor 3 [K08014]
- RASSF5 (103081394): ras association domain-containing protein 5 isoform X1 [K08015]
- TXK (103077974): tyrosine-protein kinase TXK [K08016; EC 2.7.10.2]
- CXCL12 (103071897): stromal cell-derived factor 1-like isoform X1 [K10031]
- MYL2 (103077775): myosin regulatory light chain 2, ventricular/cardiac muscle isoform [K10351]
- MYL7 (103074641): myosin regulatory light chain 2, atrial isoform [K12754]
- MYL9 (103077228): myosin regulatory light polypeptide 9 isoform X1 [K12755]
- MYL10 (103089055): myosin regulatory light chain 10 [K12756]
- 103088639: myosin regulatory light chain 12 [K12757]
- MYL12B (103089268): myosin regulatory light chain 12B isoform X1 [K12757]
- MYL11 (103088449): fast skeletal myosin light chain 2 [K12758]
- ARHGAP5 (103075416): rho GTPase-activating protein 5 isoform X1 [K13709]
- ROCK2 (103081507): rho-associated protein kinase 2 isoform X1 [K17388; EC 2.7.11.39]
- PRKCB (103090549): protein kinase C beta type isoform X1 [K19662; EC 2.7.11.13]
- PRKCG (103086653): protein kinase C gamma type [K19663; EC 2.7.11.13]
- CYBB (103078741): cytochrome b-245 heavy chain-like isoform X1 [K21421; EC 1.-.-.-]
